L-leucine biosynthesis in Mycolicibacterium brumae

Class: Amino-acid biosynthesis. Proteins placed by automatic annotation (unreviewed entries).

Sub-pathway: L-leucine from 3-methyl-2-oxobutanoate
Step 1 of 4: 2-isopropylmalate synthase (EC 2.3.3.13). Genes: leuA (CQY22_011850, A0A2G5P978)
  3-methyl-2-oxobutanoate + acetyl-CoA + H2O = (2S)-2-isopropylmalate + CoA + H(+) [RHEA:21524]
Step 2 of 4: 3-isopropylmalate dehydratase (EC 4.2.1.33). Genes: leuD (CQY22_011360, A0A2G5P9B5), leuC (CQY22_011355, A0A2G5PA54)
  (2R,3S)-3-isopropylmalate = (2S)-2-isopropylmalate [RHEA:32287]
Step 3 of 4: 3-isopropylmalate dehydrogenase (EC 1.1.1.85). Genes: leuB (CQY22_011290, A0A2G5P9A7)
  (2R,3S)-3-isopropylmalate + NAD(+) = 4-methyl-2-oxopentanoate + CO2 + NADH [RHEA:32271]
Step 4 of 4: branched-chain-amino-acid transaminase (EC 2.6.1.42). Genes: CQY22_015630 (A0A2G5P5Q2)
  L-leucine + 2-oxoglutarate = 4-methyl-2-oxopentanoate + L-glutamate [RHEA:18321]
  L-valine + 2-oxoglutarate = 3-methyl-2-oxobutanoate + L-glutamate [RHEA:24813]
  L-isoleucine + 2-oxoglutarate = (S)-3-methyl-2-oxopentanoate + L-glutamate [RHEA:24801]
